Organism: Lupinus albus
Source: MapMan bin assignment (PLAZA 5.0)

Enzyme (5):
Lalb_Chr02g0157781, Lalb_Chr04g0252591, Lalb_Chr08g0239331, Lalb_Chr10g0102921, Lalb_Chr11g0067601

SAM-dependent carboxyl methyltransferase (2):
Lalb_Chr10g0107171, Lalb_Chr15g0081771

Hydration enzyme (2):
Lalb_Chr02g0155421 Lalb_Chr25g0288821

2-oxidase (11):
Lalb_Chr02g0146941, Lalb_Chr03g0031441, Lalb_Chr06g0167031, Lalb_Chr07g0181891, Lalb_Chr13g0298721, Lalb_Chr15g0086821, Lalb_Chr15g0089061, Lalb_Chr18g0055431, Lalb_Chr19g0133601, Lalb_Chr20g0108961, Lalb_Chr25g0285421

MapMan bin: Phytohormone action > gibberellin > modification and degradation
Identifier: 11.6.3
Parent bin: Phytohormone action > gibberellin
Child terms with annotated genes: Phytohormone action > gibberellin > modification and degradation > gibberellin modification enzyme (ELA) (5); Phytohormone action > gibberellin > modification and degradation > SAM-dependent carboxyl methyltransferase (GAMT) (2); Phytohormone action > gibberellin > modification and degradation > gibberellin-A12 hydration enzyme (GAS2) (2); Phytohormone action > gibberellin > modification and degradation > gibberellin 2-oxidase (Ga2-Ox) (11)
